16S rRNA modification in Isorropodon fossajaponicum endosymbiont JTNG4

Genome GCF_016592615.1 (Gammaproteobacteria); 10 of 16 orthologous groups present.

- RsmA, 16S rRNA A1518 and A1519 N6-dimethyltransferase RsmA/KsgA/DIM1 (COG0030; EC 2.1.1.182): CVFO_RS06050 (WP_201339178.1, 250 aa)
  adenosine(1518)/adenosine(1519) in 16S rRNA + 4 S-adenosyl-L-methionine = N(6)-dimethyladenosine(1518)/N(6)-dimethyladenosine(1519) in 16S rRNA + 4 S-adenosyl-L-homocysteine + 4 H(+)
- RsmC, 16S rRNA G1207 or 23S rRNA G1835 methylase RsmC/RlmG (COG2813; EC 2.1.1.172;EC 2.1.1.174): CVFO_RS04945 (WP_201338956.1, 195 aa)
  guanosine(1207) in 16S rRNA + S-adenosyl-L-methionine = N(2)-methylguanosine(1207) in 16S rRNA + S-adenosyl-L-homocysteine + H(+); guanosine(1835) in 23S rRNA + S-adenosyl-L-methionine = N(2)-methylguanosine(1835) in 23S rRNA + S-adenosyl-L-homocysteine + H(+)
- RsmD, 16S rRNA G966 N2-methylase RsmD (COG0742; EC 2.1.1.171): CVFO_RS06485 (WP_201339246.1, 192 aa)
  guanosine(966) in 16S rRNA + S-adenosyl-L-methionine = N(2)-methylguanosine(966) in 16S rRNA + S-adenosyl-L-homocysteine + H(+)
- RsmG, 16S rRNA G527 N7-methylase RsmG (COG0357; EC 2.1.1.170): CVFO_RS02055 (WP_201339943.1, 203 aa)
  guanosine(527) in 16S rRNA + S-adenosyl-L-methionine = N(7)-methylguanosine(527) in 16S rRNA + S-adenosyl-L-homocysteine
- RmsH, 16S rRNA C1402 N4-methylase RsmH (COG0275; EC 2.1.1.199): CVFO_RS04315 (WP_201340326.1, 307 aa)
  cytidine(1402) in 16S rRNA + S-adenosyl-L-methionine = N(4)-methylcytidine(1402) in 16S rRNA + S-adenosyl-L-homocysteine + H(+)
- RsmI, 16S rRNA C1402 (ribose-2'-O) methylase RsmI (COG0313; EC 2.1.1.198): CVFO_RS00200 (WP_201339617.1, 276 aa)
  cytidine(1402) in 16S rRNA + S-adenosyl-L-methionine = 2'-O-methylcytidine(1402) in 16S rRNA + S-adenosyl-L-homocysteine + H(+)
- RimM, 16S rRNA maturation factor RimM (COG0806): CVFO_RS06315 (WP_201339221.1, 167 aa)
- RsuA, 16S rRNA U516 or 23S rRNA U2605 pseudouridylate synthase RsuA (COG1187; EC 5.4.99.19): CVFO_RS06565 (WP_201339261.1, 242 aa)
  uridine(516) in 16S rRNA = pseudouridine(516) in 16S rRNA
- YbeY, 16S rRNA maturation RNase YbeY (COG0319): CVFO_RS06910 (WP_201339311.1, 145 aa)
- RlmE, 16S rRNA U1369 methylase RlmE/FtsJ (COG0293): CVFO_RS07710 (WP_201340444.1, 207 aa)
Not found in this genome: RsmB (COG0144), RsmE (COG1385), IMP4 (COG2136), Nop10 (COG2260), Tsr3 (COG2042), GAR1 (COG3277)
